Two-component system - Burkholderia anthina
KEGG pathway bann02020
Organism: Burkholderia anthina (Prokaryotes > Bacteria > Betaproteobacteria > Burkholderia)
Derived from the reference map by orthology, which does not show that the pathway is active here.
Only part of this genome's gene assignments is listed here.
Class: Environmental Information Processing > Signal transduction

Interactions and regulation (reference wiring, genes placed by orthology)
- Orthophosphate is linked to phoR (relation type not given).
- phoR activates phoB by phosphorylation.
- creC activates creB by phosphorylation.
- D-Glucose is linked to JFN94_19415 [rcsC] (relation type not given).
- L-Noradrenaline/L-Adrenaline activates JFN94_29870 [qseC].
- JFN94_29870 [qseC] activates JFN94_29865 [qseB] by phosphorylation.
- JFN94_29865 [qseB] induces expression of flhD and flhC.
- kdpE/JFN94_16270 [kdpE] induces expression of kdpA, kdpB and kdpC.
- ntrC induces expression of glnA/JFN94_15295 [glnA].
- Succinate/(S)-Malate/L-Aspartate is linked to JFN94_14730 [dctB] (relation type not given).
- L-Noradrenaline/L-Adrenaline is linked to JFN94_29870 [qseC] (relation type not given).
- The complex of cheA + cheW activates JFN94_00865 [cheB] by phosphorylation.

Genes
- petA (JFN94_01835): ubiquinol-cytochrome c reductase iron-sulfur subunit [K00411; EC 7.1.1.8]
- petA (JFN94_25275): ubiquinol-cytochrome c reductase iron-sulfur subunit [K00411; EC 7.1.1.8]
- cydX (JFN94_08725): cytochrome bd-I ubiquinol oxidase subunit X [K00424; EC 7.1.1.7]
- cydX (JFN94_14470): cytochrome bd-I ubiquinol oxidase subunit X [K00424; EC 7.1.1.7]
- cydB (JFN94_17545): cytochrome d ubiquinol oxidase subunit II [K00426; EC 7.1.1.7]
- JFN94_09000: acetyl-CoA C-acetyltransferase [K00626; EC 2.3.1.9]
- JFN94_09580: acetyl-CoA C-acyltransferase [K00626; EC 2.3.1.9]
- JFN94_14230: acetyl-CoA C-acetyltransferase [K00626; EC 2.3.1.9]
- JFN94_25750: acetyl-CoA C-acyltransferase [K00626; EC 2.3.1.9]
- JFN94_25780: acetyl-CoA C-acetyltransferase [K00626; EC 2.3.1.9]
- kdpA (JFN94_11755): potassium-transporting ATPase potassium-binding subunit [K01546]
- kdpB (JFN94_11750): potassium-transporting ATPase ATP-binding subunit [K01547; EC 7.2.2.6]
- kdpC (JFN94_11745): potassium-transporting ATPase KdpC subunit [K01548]
- wecB (JFN94_21335): UDP-N-acetylglucosamine 2-epimerase (non-hydrolysing) [K01791; EC 5.1.3.14]
- glnA (JFN94_10945): type I glutamate--ammonia ligase [K01915; EC 6.3.1.2]
- JFN94_15295: glutamine synthetase [K01915; EC 6.3.1.2]
- pstS (JFN94_06335): phosphate transport system substrate-binding protein [K02040]
- JFN94_24360: TIGR00366 family protein [K02106]
- cpaB (JFN94_07735): pilus assembly protein CpaB [K02279]
- dnaA (JFN94_00005): chromosomal replication initiator protein [K02313]
- flgM (JFN94_15465): negative regulator of flagellin synthesis FlgM [K02398]
- flhC (JFN94_00820): flagellar transcriptional regulator FlhC [K02402]
- flhD (JFN94_00815): flagellar transcriptional regulator FlhD [K02403]
- cheA (JFN94_00840): chemotaxis protein CheA [K03407; EC 2.7.13.3]
- cheW (JFN94_00845): purine-binding chemotaxis protein CheW [K03408]
- JFN94_00865: chemotaxis response regulator protein-glutamate methylesterase [K03412; EC 3.1.1.61, 3.5.1.44]
- JFN94_05475: DegQ family serine endoprotease [K04771; EC 3.4.21.107]
- JFN94_13420: DegQ family serine endoprotease [K04771; EC 3.4.21.107]
- JFN94_26450: trypsin-like peptidase domain-containing protein [K04771; EC 3.4.21.107]
- uraH (JFN94_09900): 5-hydroxyisourate hydrolase [K07127; EC 3.5.2.17]
- msrP (JFN94_01545): methionine sulfoxide reductase catalytic subunit [K07147; EC 1.8.-.-]
- JFN94_08265: molecular chaperone [K07346]
- phoR (JFN94_06365): two-component system, OmpR family, phosphate regulon sensor histidine kinase PhoR [K07636; EC 2.7.13.3]
- creC (JFN94_28080): two-component system, OmpR family, sensor histidine kinase CreC [K07641; EC 2.7.13.3]
- JFN94_29870: hypothetical protein [K07645; EC 2.7.13.3]
- phoB (JFN94_06360): two-component system, OmpR family, phosphate regulon response regulator PhoB [K07657]
- creB (JFN94_28085): two-component system, OmpR family, catabolic regulation response regulator CreB [K07663]
- JFN94_29865: response regulator [K07666]
- kdpE (JFN94_11735): two-component system response regulator KdpE [K07667]
- JFN94_16270: response regulator [K07667]
- JFN94_19415: response regulator [K07677; EC 2.7.13.3]
- ntrC (JFN94_10935): two-component system, NtrC family, nitrogen regulation response regulator GlnG [K07712]
- JFN94_05810: MdtB/MuxB family multidrug efflux RND transporter permease subunit [K07788]
- ddpX (JFN94_27000): zinc D-Ala-D-Ala dipeptidase [K08641; EC 3.4.13.22]
- JFN94_01015: c-type cytochrome [K08738]
- JFN94_12680: c-type cytochrome [K08738]
- gltK (JFN94_03080): glutamate/aspartate transport system permease protein [K10002]
- JFN94_14730: sensor histidine kinase [K10125; EC 2.7.13.3]
- JFN94_13060: Crp/Fnr family transcriptional regulator [K10914]
- JFN94_14735: dicarboxylate/amino acid:cation symporter [K11103]
- JFN94_27520: GNAT family N-acetyltransferase [K13061; EC 2.3.1.184]
- JFN94_23040: chemotaxis response regulator protein-glutamate methylesterase [K13491; EC 3.1.1.61]
- JFN94_20440: crotonase/enoyl-CoA hydratase family protein [K13816]
- mprF (JFN94_26365): phosphatidylglycerol lysyltransferase [K14205; EC 2.3.2.3]
- msrQ (JFN94_01550): methionine sulfoxide reductase heme-binding subunit [K17247]
- JFN94_27510: autoinducer binding domain-containing protein [K19666]
- JFN94_19465: low molecular weight phosphotyrosine protein phosphatase [K25307; EC 3.1.3.48]
- JFN94_21880: low molecular weight phosphotyrosine protein phosphatase [K25307; EC 3.1.3.48]
